MapMan bin: Protein biosynthesis > aminoacyl-tRNA synthetase activities > glutamyl-tRNA-dependent amidotransferase complex > component GatC
Species: Physcomitrium patens
Database: MapMan bin assignment (PLAZA 5.0)
Identifier: 17.2.8.3
Parent bin: Protein biosynthesis > aminoacyl-tRNA synthetase activities > glutamyl-tRNA-dependent amidotransferase complex

Genes assigned to this bin (2):
- Pp3s32_288
- LOC112278918 (uncharacterized LOC112278918)
